Mycolic acid biosynthesis - Qingshengfaniella alkalisoli
KEGG pathway lit00074
Organism: Qingshengfaniella alkalisoli (Prokaryotes > Bacteria > Alphaproteobacteria > Qingshengfaniella)
Genes are placed on KEGG's reference pathway by orthology. The organism may not use every step.
Only part of this genome's gene assignments is listed here.
Class: Metabolism > Lipid metabolism

[Reactions]
- Malonyl-CoA + Acyl-carrier protein => Malonyl-[acyl-carrier protein]. Malonyl-CoA + Acyl-carrier protein <=> CoA + Malonyl-[acyl-carrier protein] (R01626, EC 2.3.1.39). Catalysed by [acyl-carrier-protein] S-malonyltransferase: fabD (FPZ52_04190).
